L-lysine biosynthesis via DAP pathway in candidate division MSBL1 archaeon SCGC-AAA261F19

Class: Amino-acid biosynthesis. Proteins placed by automatic annotation (unreviewed entries).

Sub-pathway: (S)-tetrahydrodipicolinate from L-aspartate
Step 2 of 4: aspartate-semialdehyde dehydrogenase (EC 1.2.1.11). Genes: asd (AKJ45_02245, A0A133V9S9)
  L-aspartate 4-semialdehyde + phosphate + NADP(+) = 4-phospho-L-aspartate + NADPH + H(+) [RHEA:24284]
